One subsystem of EMBL GEMs Thalassomonas actiniarum A5K 106, a genome-scale metabolic model of Thalassomonas actiniarum A5K 106: 103 reactions and 84 genes.
The model file names no subsystems; reactions are grouped by the subsystem or pathway that their identifiers have in BiGG, VMH, KEGG or MetaCyc, so a group may be only a fragment of its pathway.

reaction | equation | compartment | EC | gene rule | PMID
Adenylate kinase | AMP + ATP <-> 2 ADP | cytosol | 2.7.4.3 | WP_044832504.1 | -
Adentylate kinase (GTP) | AMP + GTP <-> ADP + GDP | cytosol | 2.7.4.4 | WP_044832504.1 | -
Adenylate cyclase | ATP -> CAMP + Diphosphate | cytosol | 4.6.1.1 | WP_044833932.1 or WP_044834766.1 | -
3',5'-cyclic-nucleotide phosphodiesterase | CAMP + H2O -> AMP + H+ | cytosol | 3.1.4.53 | WP_044832289.1 or WP_044835624.1 or WP_053042780.1 or WP_053043429.1 or WP_084692744.1 or WP_084693023.1 | -
ADPribose diphosphatase | ADPribose + H2O -> AMP + 2 H+ + Alpha-D-Ribose 5-phosphate | cytosol | 3.6.1.13 | WP_044832107.1 or WP_044832288.1 or WP_044834264.1 or WP_044834510.1 | -
Ap4A synthetase | 2 ATP + H+ -> P1,P4-Bis(5'-adenosyl) tetraphosphate + Diphosphate | cytosol | 2.7.7 | WP_044834705.1 | -
Ap4A hydrolase | P1,P4-Bis(5'-adenosyl) tetraphosphate + H2O -> 2 ADP + 2 H+ | cytosol | 3.6.1.41 | WP_044832169.1 | -
ATP amine hydrolysis (spontaneous) | ATP + H+ + H2O -> ITP + Ammonium | cytosol | 3.5.4.18 | none (spontaneous) | -
Adentylate kinase (ITP) | AMP + ITP <-> ADP + IDP | cytosol | - | WP_044832504.1 | -
Nucleoside-triphosphatase (ITP) | H2O + ITP -> H+ + IDP + Phosphate | cytosol | 3.6.1.5 | WP_044833821.1 or WP_044835807.1 | -
Nucleoside triphosphate pyrophosphorylase (itp) | H2O + ITP -> H+ + IMP + Diphosphate | cytosol | 3.6.1.8 | WP_044832982.1 | -
5'-nucleotidase (IMP) | H2O + IMP -> Inosine + Phosphate | cytosol | 3.1.3.5 | WP_044834777.1 | -
Inosine hydrolase | H2O + Inosine -> Hypoxanthine + D-Ribose | cytosol | 3.2.2.8 | WP_044831679.1 | -
Hypoxanthine dehydrogenase | H2O + Hypoxanthine + NAD+ -> H+ + NADH + Xanthine | cytosol | 1.17.1.4 | WP_044831940.1 or WP_044833791.1 or (WP_044835184.1 and WP_053043340.1) or (WP_044831253.1 and WP_044831941.1 and WP_084692528.1) | -
Purine-nucleoside phosphorylase (Xanthosine) | Phosphate + Xanthosine <-> Alpha-D-Ribose 1-phosphate + Xanthine | cytosol | 2.4.2.1 | WP_044835189.1 | -
Purine-nucleoside phosphorylase (Adenosine) | Adenosine + Phosphate <-> Adenine + Alpha-D-Ribose 1-phosphate | cytosol | 2.4.2.1 | WP_044835189.1 | -
Adenine deaminase | Adenine + H+ + H2O -> Hypoxanthine + Ammonium | cytosol | 3.5.4.2 | WP_044832193.1 | -
Hypoxanthine phosphoribosyltransferase (Hypoxanthine) | Hypoxanthine + 5-Phospho-alpha-D-ribose 1-diphosphate -> IMP + Diphosphate | cytosol | 2.4.2.8 | WP_044834622.1 | -
Purine-nucleoside phosphorylase (Inosine) | Inosine + Phosphate <-> Hypoxanthine + Alpha-D-Ribose 1-phosphate | cytosol | 2.4.2.15 | WP_044835189.1 | -
Purine-nucleoside phosphorylase (Deoxyinosine) | Deoxyinosine + Phosphate <-> 2-Deoxy-D-ribose 1-phosphate + Hypoxanthine | cytosol | 2.4.2.4 | WP_044835189.1 | -
Deoxyuridine phosphorylase | Deoxyuridine + Phosphate <-> 2-Deoxy-D-ribose 1-phosphate + Uracil | cytosol | 2.4.2.4 | WP_044833328.1 or WP_044835189.1 or WP_044835196.1 | -
Purine-nucleoside phosphorylase (Deoxyadenosine) | Deoxyadenosine + Phosphate <-> 2-Deoxy-D-ribose 1-phosphate + Adenine | cytosol | 2.4.2.1 | WP_044835189.1 | -
Purine-nucleoside phosphorylase (Deoxyguanosine) | Deoxyguanosine + Phosphate <-> 2-Deoxy-D-ribose 1-phosphate + Guanine | cytosol | 2.4.2.4 | WP_044835189.1 | -
Thymidine phosphorylase | Phosphate + Thymidine <-> 2-Deoxy-D-ribose 1-phosphate + Thymine | cytosol | 2.4.2.4 | WP_044833328.1 or WP_044835196.1 | -
Guanine deaminase | Guanine + H+ + H2O -> Ammonium + Xanthine | cytosol | 3.5.4.3 | WP_044835178.1 | -
Xanthine dehydrogenase | H2O + NAD+ + Xanthine -> H+ + NADH + Urate | cytosol | 1.17.1.4 | WP_044831940.1 or WP_044833791.1 or (WP_044835184.1 and WP_053043340.1) or (WP_044831253.1 and WP_044831941.1 and WP_084692528.1) | -
Xanthine phosphoribosyltransferase | 5-Phospho-alpha-D-ribose 1-diphosphate + Xanthine -> Diphosphate + Xanthosine 5'-phosphate | cytosol | 2.4.2.8 | WP_044834622.1 | -
5'-nucleotidase (XMP) | H2O + Xanthosine 5'-phosphate -> Phosphate + Xanthosine | cytosol | 3.1.3.5 | WP_044834777.1 | -
Xanthosine hydrolase | H2O + Xanthosine -> D-Ribose + Xanthine | cytosol | 3.2.2.1 | WP_044831679.1 | -
Guanine phosphoribosyltransferase | Guanine + 5-Phospho-alpha-D-ribose 1-diphosphate -> GMP + Diphosphate | cytosol | 2.4.2.8 | WP_044834622.1 | -
Guanylate kinase (GMP:ATP) | ATP + GMP <-> ADP + GDP | cytosol | 2.7.4.8 | WP_044834336.1 | -
5'-nucleotidase (GMP) | GMP + H2O -> Guanosine + Phosphate | cytosol | 3.1.3.5 | WP_044834777.1 | -
Guanosine kinase | ATP + Guanosine -> ADP + GMP + H+ | cytosol | 2.7.1.73 | WP_044835527.1 | -
Purine-nucleoside phosphorylase (Guanosine) | Guanosine + Phosphate <-> Guanine + Alpha-D-Ribose 1-phosphate | cytosol | 2.4.2.15 | WP_044835189.1 | -
Adenine phosphoribosyltransferase | Adenine + 5-Phospho-alpha-D-ribose 1-diphosphate -> AMP + Diphosphate | cytosol | 2.4.2.8 | WP_044832499.1 | -
Uracil phosphoribosyltransferase | 5-Phospho-alpha-D-ribose 1-diphosphate + Uracil -> Diphosphate + UMP | cytosol | 2.4.2.9 | WP_044835195.1 or WP_044835687.1 or WP_053043409.1 | -
5'-nucleotidase (UMP) | H2O + UMP -> Phosphate + Uridine | cytosol | 3.1.3.5 | WP_044834410.1 or WP_044834777.1 | -
Uridine kinase (GTP:Uridine) | GTP + Uridine -> GDP + H+ + UMP | cytosol | 2.7.1.48 | WP_044835191.1 | -
UMP kinase | ATP + UMP <-> ADP + UDP | cytosol | 2.7.4.4 | WP_044833348.1 or WP_044834814.1 | -
Insosine kinase | ATP + Inosine -> ADP + H+ + IMP | cytosol | 2.7.1.73 | WP_044835527.1 | -
Cytosine deaminase | Cytosine + H+ + H2O -> Ammonium + Uracil | cytosol | 3.5.4.1 | WP_044832980.1 or WP_044836223.1 | -
Cytidylate kinase (CMP) | ATP + CMP <-> ADP + CDP | cytosol | 2.7.4.25 | WP_044834814.1 | -
Nucleoside-diphosphate kinase (ATP:CDP) | ATP + CDP <-> ADP + CTP | cytosol | 2.7.4.6 | WP_044831864.1 or WP_044832504.1 | -
Nucleoside-triphosphatase (CTP) | CTP + H2O -> CDP + H+ + Phosphate | cytosol | 3.6.1.5 | WP_044833821.1 | -
Ribonucleoside-diphosphate reductase (CDP) | CDP + Reduced thioredoxin -> DCDP + H2O + Oxidized thioredoxin | cytosol | 1.17.4.1 | WP_044834387.1 or (WP_044834806.1 and WP_044834807.1) or (WP_044834387.1 and WP_044834806.1 and WP_044834807.1) | -
Cytidylate kinase (dCMP) | ATP + DCMP <-> ADP + DCDP | cytosol | 2.7.4.25 | WP_044834814.1 | -
Nucleoside-diphosphate kinase (ATP:dCDP) | ATP + DCDP <-> ADP + DCTP | cytosol | 2.7.4.6 | WP_044831864.1 or WP_044832504.1 | -
DCTP deaminase | DCTP + H+ + H2O -> DUTP + Ammonium | cytosol | 3.5.4.13 | WP_044835163.1 | -
Nucleoside-diphosphate kinase (ATP:dUDP) | ATP + DUDP <-> ADP + DUTP | cytosol | 2.7.4.6 | WP_044831864.1 or WP_044832504.1 | -
Nucleoside triphosphate pyrophosphorylase (dctp) | DCTP + H2O -> DCMP + H+ + Diphosphate | cytosol | 3.6.1.65 | WP_044834775.1 | -
5'-nucleotidase (dCMP) | DCMP + H2O -> Deoxycytidine + Phosphate | cytosol | 3.1.3.89 | WP_044831453.1 or WP_044834777.1 | -
Deoxycytidine deaminase | Deoxycytidine + H+ + H2O -> Deoxyuridine + Ammonium | cytosol | 3.5.4.5 | WP_044835197.1 | -
Deoxyuridine kinase (ATP:Deoxyuridine) | ATP + Deoxyuridine -> ADP + DUMP + H+ | cytosol | 2.7.1.21 | WP_044835194.1 | -
5'-nucleotidase (dUMP) | DUMP + H2O -> Deoxyuridine + Phosphate | cytosol | 3.1.3.89 | WP_044831453.1 or WP_044834410.1 or WP_044834777.1 | -
Thymidylate synthase | DUMP + 5,10-Methylenetetrahydrofolate -> 7,8-Dihydrofolate + DTMP | cytosol | 2.1.1.45 | WP_044833260.1 or WP_044835817.1 | -
DTMP kinase | ATP + DTMP <-> ADP + DTDP | cytosol | 2.7.4.9 | WP_044831635.1 | -
Nucleoside-diphosphate kinase (ATP:dTDP) | ATP + DTDP <-> ADP + DTTP | cytosol | 2.7.4.6 | WP_044831864.1 or WP_044832504.1 | -
Nucleoside triphosphate pyrophosphorylase (dttp) | DTTP + H2O -> DTMP + H+ + Diphosphate | cytosol | 3.6.1.19 | WP_044834775.1 | -
5'-nucleotidase (dTMP) | DTMP + H2O -> Phosphate + Thymidine | cytosol | 3.1.3.89 | WP_044831453.1 or WP_044834410.1 or WP_044834777.1 | -
Thymidine kinase (ATP:thymidine) | ATP + Thymidine -> ADP + DTMP + H+ | cytosol | 2.7.1.21 | WP_044835194.1 | -
Uridylate kinase (dUMP) | ATP + DUMP <-> ADP + DUDP | cytosol | 2.7.4.9 | WP_044833348.1 | -
Nucleoside triphosphate pyrophosphorylase (ctp) | CTP + H2O -> CMP + H+ + Diphosphate | cytosol | 3.6.1.8 | WP_044834775.1 | -
Ribonucleoside triphosphate reductase  CTP | CTP + Reduced thioredoxin -> DCTP + H2O + Oxidized thioredoxin | cytosol | 1.17.4.2 | WP_044834280.1 or WP_044835523.1 | -
Ribonucleoside-triphosphate reductase (CTP) (flavodoxin) | CTP + Flavodoxin (reduced) - obsolete -> DCTP + H2O + Flavodoxin (oxidized) - obsolete | cytosol | - | - | -
Diguanylate cyclase | 2 GTP -> 2 Diphosphate + Cyclic diguanosine monophosphate | cytosol | - | WP_044830418.1 or WP_044830892.1 or WP_044831652.1 or WP_044831881.1 or WP_044832158.1 or WP_044835926.1 or WP_044835927.1 or WP_053042934.1 or WP_053042938.1 or WP_053043016.1 or WP_053043136.1 or WP_053043293.1 or WP_053043317.1 or WP_053043404.1 or WP_084692421.1 or WP_084692572.1 or WP_084692793.1 or WP_084692800.1 | -
GTP amine hydrolysis (spontaneous) | GTP + H+ + H2O -> Ammonium + XTP | cytosol | - | none (spontaneous) | -
Nucleoside triphosphate pyrophosphorylase (xtp) | H2O + XTP -> H+ + Diphosphate + Xanthosine 5'-phosphate | cytosol | 3.6.1.66 | WP_044832982.1 | -
Guanylate cyclase | GTP -> 3',5'-Cyclic GMP + Diphosphate | cytosol | 4.6.1.2 | WP_044834766.1 | -
3',5'-cyclic-nucleotide phosphodiesterase | 3',5'-Cyclic GMP + H2O -> GMP + H+ | cytosol | 3.1.4.35 | WP_044832289.1 or WP_044835624.1 or WP_053042780.1 or WP_084692744.1 or WP_084693023.1 | -
Linear diguanylate phosphodiesterase | H2O + 5-Phosphoguanylyl(3->5)guanosine -> 2 GMP + H+ | cytosol | - | - | -
Nucleoside-diphosphate kinase (ATP:GDP) | ATP + GDP <-> ADP + GTP | cytosol | 2.7.4.6 | WP_044831864.1 or WP_044832504.1 | -
Nucleoside-diphosphate kinase (ATP:UDP) | ATP + UDP <-> ADP + UTP | cytosol | 2.7.4.6 | WP_044831864.1 or WP_044832504.1 | -
Nucleoside triphosphate pyrophosphorylase (utp) | H2O + UTP -> H+ + Diphosphate + UMP | cytosol | 3.6.1.8 | WP_044834775.1 | -
Ribonucleoside triphosphate reductase  UTP | Reduced thioredoxin + UTP -> DUTP + H2O + Oxidized thioredoxin | cytosol | 1.17.4.2 | WP_044834280.1 or WP_044835523.1 | -
Nicotinate-nucleotide adenylyltransferase | ATP + H+ + Nicotinate D-ribonucleotide <-> Deamino-NAD+ + Diphosphate | cytosol | 2.7.7.18 | WP_084692443.1 | -
5'-nucleotidase (CMP) | CMP + H2O -> Cytidine + Phosphate | cytosol | 3.1.3.91 | WP_044834777.1 | -
Cytidine deaminase | Cytidine + H+ + H2O -> Ammonium + Uridine | cytosol | 3.5.4.5 | WP_044835197.1 | -
Cytidine kinase (GTP) | Cytidine + GTP -> CMP + GDP + H+ | cytosol | 2.7.1.48 | WP_044835191.1 | -
5'-nucleotidase (AMP) | AMP + H2O -> Adenosine + Phosphate | cytosol | 3.1.3.5 | WP_044834777.1 | -
Adenosine deaminase | Adenosine + H+ + H2O -> Inosine + Ammonium | cytosol | 3.5.4.4 | WP_044831108.1 or WP_044835205.1 | -
Adenosine kinase | Adenosine + ATP -> ADP + AMP + H+ | cytosol | 2.7.1.74 | WP_044832504.1 | -
Nucleoside-triphosphatase (GTP) | GTP + H2O -> GDP + H+ + Phosphate | cytosol | 3.6.5.6 | WP_044833821.1 | -
Nucleoside triphosphate pyrophosphorylase (gtp) | GTP + H2O -> GMP + H+ + Diphosphate | cytosol | 3.6.1.8 | WP_044834775.1 or WP_044835939.1 | -
Nucleoside triphosphate pyrophosphorylase (atp) | ATP + H2O -> AMP + H+ + Diphosphate | cytosol | 3.6.1.8 | WP_044834775.1 | -
Nucleoside triphosphate tripolyhydrolase | GTP + H2O -> Guanosine + Inorganic triphosphate | cytosol | - | WP_044832023.1 or WP_044833589.1 | -
Ribonucleoside-diphosphate reductase (ADP) | ADP + Reduced thioredoxin -> DADP + H2O + Oxidized thioredoxin | cytosol | 1.17.4.1 | WP_044834387.1 or (WP_044834806.1 and WP_044834807.1) or (WP_044834387.1 and WP_044834806.1 and WP_044834807.1) | -
Deoxyadenylate kinase | ATP + DAMP <-> ADP + DADP | cytosol | 2.7.4.3 | WP_044832302.1 or WP_044832504.1 | -
Nucleoside-diphosphate kinase (ATP:dADP) | ATP + DADP <-> ADP + DATP | cytosol | 2.7.4.6 | WP_044831864.1 or WP_044832504.1 | -
DATP amine hydrolysis (spontaneous) | DATP + H+ + H2O -> DITP + Ammonium | cytosol | - | none (spontaneous) | -
Nucleoside triphosphate pyrophosphorylase (ditp) | DITP + H2O -> DIMP + H+ + Diphosphate | cytosol | 3.6.1.66 | WP_044832982.1 | -
5'-nucleotidase (dIMP) | DIMP + H2O -> Deoxyinosine + Phosphate | cytosol | - | WP_044831453.1 or WP_044834777.1 | -
Nucleoside triphosphate pyrophosphorylase (datp) | DATP + H2O -> DAMP + H+ + Diphosphate | cytosol | 3.6.1.19 | WP_044834775.1 | -
5'-nucleotidase (dAMP) | DAMP + H2O -> Deoxyadenosine + Phosphate | cytosol | 3.1.3.89 | WP_044831453.1 or WP_044834777.1 | -
Deoxyadenosine deaminase | Deoxyadenosine + H+ + H2O -> Deoxyinosine + Ammonium | cytosol | 3.5.4.4 | WP_044831108.1 or WP_044835205.1 | -
Ribonucleoside-diphosphate reductase (GDP) | GDP + Reduced thioredoxin -> DGDP + H2O + Oxidized thioredoxin | cytosol | 1.17.4.1 | WP_044834387.1 or (WP_044834806.1 and WP_044834807.1) or (WP_044834387.1 and WP_044834806.1 and WP_044834807.1) | -
Deoxyguanylate kinase (dGMP:ATP) | ATP + DGMP <-> ADP + DGDP | cytosol | 2.7.4.8 | WP_044834336.1 | -
Nucleoside-diphosphate kinase (ATP:dGDP) | ATP + DGDP <-> ADP + DGTP | cytosol | 2.7.4.6 | WP_044831864.1 or WP_044832504.1 | -
Nucleoside triphosphate pyrophosphorylase (dgtp) | DGTP + H2O -> DGMP + H+ + Diphosphate | cytosol | 3.6.1.19 | WP_044834775.1 or WP_044835939.1 | -
5'-nucleotidase (dGMP) | DGMP + H2O -> Deoxyguanosine + Phosphate | cytosol | 3.1.3.89 | WP_044831453.1 or WP_044834777.1 | -
Nucleoside triphosphate tripolyhydrolase | DGTP + H2O -> Deoxyguanosine + Inorganic triphosphate | cytosol | 3.1.5.1 | WP_044832023.1 or WP_044833589.1 | -
Ribonucleoside-diphosphate reductase (UDP) | Reduced thioredoxin + UDP -> DUDP + H2O + Oxidized thioredoxin | cytosol | 1.17.4.1 | WP_044834387.1 or (WP_044834806.1 and WP_044834807.1) or (WP_044834387.1 and WP_044834806.1 and WP_044834807.1) | -
Ribonucleoside triphosphate reductase  ATP | ATP + Reduced thioredoxin -> DATP + H2O + Oxidized thioredoxin | cytosol | 1.17.4.2 | WP_044834280.1 or WP_044835523.1 | -
Ribonucleoside triphosphate reductase  GTP | GTP + Reduced thioredoxin -> DGTP + H2O + Oxidized thioredoxin | cytosol | 1.17.4.2 | WP_044834280.1 or WP_044835523.1 | -

Subsystem: Nucleotide Salvage Pathway